Organism: Homo sapiens

Components:
- BTAF1 (TATA-binding protein-associated factor 172, UniProt O14981)
- LPAR6 (Lysophosphatidic acid receptor 6, UniProt P43657)
- STARD3 (StAR-related lipid transfer protein 3, UniProt Q14849)
- TMEM177 (Transmembrane protein 177, UniProt Q53S58)
- COA6 (Cytochrome c oxidase assembly factor 6 homolog, UniProt Q5JTJ3)
- SLC18B1 (MFS-type transporter SLC18B1, UniProt Q6NT16)
- ABHD17C (Alpha/beta hydrolase domain-containing protein 17C, UniProt Q6PCB6)
- NIPA1 (Magnesium transporter NIPA1, UniProt Q7RTP0)
- ADCK1 (AarF domain-containing protein kinase 1, UniProt Q86TW2)
- SLC60A1 (Solute carrier family 60 member 1, UniProt Q8N468)
- ABHD17A (Alpha/beta hydrolase domain-containing protein 17A, UniProt Q96GS6)
- CYSTM1 (Cysteine-rich transmembrane module-containing protein 1, UniProt Q9H1C7)
- DOP1B (Protein DOP1B, UniProt Q9Y3R5)

hu.MAP: huMAP3_11067.1
Evidence: machine learning method evidence used in automatic assertion (ECO:0008004)

Complex: Predicted complex ABHD17A-ABHD17C-ADCK1-BTAF1 and others
Complex Portal accession: CPX-13633